Organism: Marchantia polymorpha
Source: MapMan bin assignment (MapMan store resource 538)

Genes assigned to this bin (1):
- mapoly0095s0016

MapMan bin: Photosynthesis > photophosphorylation > photosystem I > assembly and maintenance > assembly factor (PSA3)
Identifier: 1.1.4.3.8
Parent bin: Photosynthesis > photophosphorylation > photosystem I > assembly and maintenance
